Arginine and proline metabolism - Dechloromonas aromatica
KEGG pathway dar00330
Organism: Dechloromonas aromatica (Prokaryotes > Bacteria > Betaproteobacteria > Dechloromonas)
Derived from the reference map by orthology, which does not show that the pathway is active here.
Class: Metabolism > Amino acid metabolism

[Proline biosynthesis, glutamate => proline (module M00015, complete in this genome)]
1) L-Glutamate => L-Glutamyl 5-phosphate. ATP + L-Glutamate <=> ADP + L-Glutamyl 5-phosphate (R00239, EC 2.7.2.11). Catalysed by glutamate 5-kinase: Daro_3473.
2) L-Glutamyl 5-phosphate => L-Glutamate 5-semialdehyde. L-Glutamate 5-semialdehyde + Orthophosphate + NADP+ <=> L-Glutamyl 5-phosphate + NADPH + H+ (R03313, EC 1.2.1.41). Catalysed by glutamate-5-semialdehyde dehydrogenase: Daro_0540.
3) L-Glutamate 5-semialdehyde <=> (S)-1-Pyrroline-5-carboxylate. L-Glutamate 5-semialdehyde <=> (S)-1-Pyrroline-5-carboxylate + H2O (R03314). Non-enzymatic.
4) (S)-1-Pyrroline-5-carboxylate <=> L-Proline. L-Proline + NADP+ <=> (S)-1-Pyrroline-5-carboxylate + NADPH + H+ (R01251, EC 1.5.1.2). Catalysed by pyrroline-5-carboxylate reductase: Daro_3885.

[Polyamine biosynthesis, arginine => agmatine => putrescine => spermidine (module M00133, partly present)]
1) L-Arginine => Agmatine. L-Arginine <=> Agmatine + CO2 (R00566, EC 4.1.1.19). Catalysed by arginine decarboxylase: Daro_0578.
2) Agmatine => Putrescine. Reaction R01157. No gene is listed for this step.
3) New starting compound: S-Adenosyl-L-methionine => S-Adenosylmethioninamine. Reaction R00178. No gene is listed for this step.
4) S-Adenosylmethioninamine + Putrescine => Spermidine. S-Adenosylmethioninamine + Putrescine <=> 5'-Methylthioadenosine + Spermidine (R01920, EC 2.5.1.16). Catalysed by spermidine synthase: Daro_0026, Daro_0836, Daro_1722, Daro_3735.

[Further reactions]
* (S)-1-Pyrroline-5-carboxylate <=> L-Proline. L-Proline + NAD+ <=> (S)-1-Pyrroline-5-carboxylate + NADH + H+ (R01248, EC 1.5.1.2). Catalysed by pyrroline-5-carboxylate reductase: Daro_3885.
* L-Arginine => L-Ornithine. L-Arginine + H2O <=> L-Ornithine + Urea (R00551, EC 3.5.3.1). Catalysed by arginase: Daro_2468.
* 4-Guanidinobutanamide => 4-Guanidinobutanoate. 4-Guanidinobutanamide + H2O <=> 4-Guanidinobutanoate + Ammonia (R03180, EC 3.5.1.4). Catalysed by amidase: Daro_1360.
* Creatinine <=> Creatine. Creatinine + H2O <=> Creatine (R01884, EC 3.5.2.10). Catalysed by creatinine amidohydrolase: Daro_0078.
* L-1-Pyrroline-3-hydroxy-5-carboxylate => Hydroxyproline. Hydroxyproline + NAD+ <=> L-1-Pyrroline-3-hydroxy-5-carboxylate + NADH + H+ (R03291, EC 1.5.1.2). Catalysed by pyrroline-5-carboxylate reductase: Daro_3885.
* L-1-Pyrroline-3-hydroxy-5-carboxylate => Hydroxyproline. Hydroxyproline + NADP+ <=> L-1-Pyrroline-3-hydroxy-5-carboxylate + NADPH + H+ (R03293, EC 1.5.1.2). Catalysed by pyrroline-5-carboxylate reductase: Daro_3885.
* L-erythro-4-Hydroxyglutamate => (4R)-4-Hydroxy-2-oxoglutarate. D-Aspartate + (4R)-4-Hydroxy-2-oxoglutarate <=> Oxaloacetate + L-erythro-4-Hydroxyglutamate (R05053, EC 2.6.1.21). Catalysed by D-alanine transaminase: Daro_0290.
* Peptide => L-Proline. Peptide + H2O <=> L-Proline + Peptide (R00135, EC 3.4.11.5). Catalysed by proline iminopeptidase: Daro_1031, Daro_1698.

[Modules complete in this genome]
* Proline biosynthesis, glutamate => proline (M00015)
